# Hepatitis C - Ochotona curzoniae (black-lipped pika)
KEGG pathway ocz05160
Organism: Ochotona curzoniae (black-lipped pika) (Eukaryotes > Animals > Mammals > Lagomorpha)
Genes are placed on KEGG's reference pathway by orthology. The organism may not use every step.
Class: Human Diseases > Infectious disease: viral

Interactions and regulation (reference wiring, genes placed by orthology)
Key: -> activation, -| inhibition, => induced expression, =| repressed expression, --- binding, -+- dissociation, ..> indirect effect, -/- lost interaction, ... state change.
2-5A -> OAS3/OAS2/OAS1; RNASEL
RIGI -> MAVS
MAVS -> CHUK/IKBKB/IKBKG (indirect effect)
MAVS --- TRAF3
TRAF3 -> TBK1 (indirect effect)
TBK1 -> IRF3/IRF7 (phosphorylation)
IRF3/IRF7 => IFNB1/121144969 [IFNA]/121144971 [IFNA]; IFNG; TNF; CXCL10
CHUK/IKBKB/IKBKG phosphorylates NFKBIA
NFKB1/RELA -+- NFKBIA
NFKB1/RELA => TNF; CXCL10
EIF2AK2 -> EIF2S1
EIF2AK2 -> CHUK/IKBKB/IKBKG (phosphorylation)
TLR3 -> TICAM1
TICAM1 -> TRAF3; the complex of TRAF6 + 121159053 [RIPK1]
IFNB1/121144969 [IFNA]/121144971 [IFNA] -> the complex of 121156797 [IFNAR1]/121156798 [IFNAR1] + 121156793 [IFNAR2]
the complex of 121156797 [IFNAR1]/121156798 [IFNAR1] + 121156793 [IFNAR2] --- JAK1/TYK2
JAK1/TYK2 -> STAT1/STAT2 (phosphorylation)
STAT1/STAT2 --- IRF9
IRF9 => OAS3/OAS2/OAS1; EIF2AK2; IRF7; 121160665 [MX]/121160666 [MX]; RSAD2
SOCS3 -| STAT1/STAT2
EGF -> EGFR
EGFR --- GRB2
GRB2 --- SOS2/SOS1
SOS2/SOS1 -> HRAS/KRAS/NRAS
HRAS/KRAS/NRAS -> BRAF group (BRAF, RAF1, ARAF, 121166730 [ARAF])
BRAF group -> MAP2K1/MAP2K2
MAP2K1/MAP2K2 -> MAPK3/MAPK1 (phosphorylation)
PIK3R1 group (PIK3R1, PIK3R2, PIK3CD, PIK3CA, PIK3CB, 121154758 [PIK3R1_2_3]) -> Phosphatidylinositol-3,4,5-trisphosphate
Phosphatidylinositol-3,4,5-trisphosphate -> AKT3/AKT1/AKT2 (phosphorylation)
AKT3/AKT1/AKT2 -| GSK3B; BAD; CDKN1A (phosphorylation)
GSK3B -| CTNNB1
PPP2R1B group (PPP2R1B, PPP2R1A, PPP2R2C, PPP2R2A, PPP2R2B, PPP2CA, PPP2CB) -| STAT1/STAT2 (indirect effect)
PIAS1 -| STAT1/STAT2
YWHAZ group (YWHAZ, YWHAB, YWHAQ, YWHAE, YWHAH, 121158636 [YWHAB_Q_Z], 121162024 [YWHAB_Q_Z], 121151450 [YWHAG_H], 121167977 [YWHAG_H]) -| BRAF group
TNF -> TNFRSF1A
TNFRSF1A --- 121167689 [TRADD]
121167689 [TRADD] -> TRAF2; FADD
TRAF2 -> CHUK/IKBKB/IKBKG (indirect effect)
CHUK/IKBKB/IKBKG -> NFKBIA
TP53 => CDKN1A
CDKN1A -| CDK2/CDK4/CDK6
CDK2/CDK4/CDK6 -> RB1
RB1 -+- E2F1/E2F2/E2F3
121166591 [PSME3]/121169991 [PSME3]/121171588 [PSME3] -> the complex of RXRA + NR1H3
the complex of RXRA + NR1H3 => CCND1; CDK4; MYC
the complex of RXRA + PPARA => CCND1; CDK4; MYC
FASLG -> FAS
FAS -> FADD
BID -> BAX; BAK1
BAK1 -> 121145814 [CYC]/121147741 [CYC]
121145814 [CYC]/121147741 [CYC] -> CASP9
CASP9 -> CASP3
BAX -> 121145814 [CYC]/121147741 [CYC]
APAF1 --- CASP9

Genes
PIK3CD (121161475): phosphatidylinositol 4,5-bisphosphate 3-kinase catalytic subunit delta isoform isoform X1 [K00922; EC 2.7.1.153]
PIK3CA (121171187): phosphatidylinositol 4,5-bisphosphate 3-kinase catalytic subunit alpha isoform isoform X1 [K00922; EC 2.7.1.153]
PIK3CB (121172364): phosphatidylinositol 4,5-bisphosphate 3-kinase catalytic subunit beta isoform [K00922; EC 2.7.1.153]
RNASEL (121159894): ribonuclease L [K01165]
APAF1 (121156530): apoptotic protease-activating factor [K02084]
CDK4 (121158194): cyclin-dependent kinase 4 [K02089; EC 2.7.11.22]
CDK6 (121145659): cyclin-dependent kinase 6 [K02091; EC 2.7.11.22]
CTNNB1 (121165615): catenin beta 1 [K02105]
BAD (121150199): Bcl-2-antagonist of cell death [K02158]
BAX (121154854): apoptosis regulator BAX [K02159]
CASP3 (121146714): caspase 3 [K02187; EC 3.4.22.56]
CDK2 (121158968): cyclin-dependent kinase 2 [K02206; EC 2.7.11.22]
FADD (121150248): FAS-associated death domain protein [K02373]
NFKB1 (121146973): nuclear factor NF-kappa-B p105 subunit [K02580]
121154758: phosphatidylinositol 3-kinase regulatory subunit gamma isoform X1 [K02649]
PIK3R1 (121155633): phosphatidylinositol 3-kinase regulatory subunit alpha isoform X1 [K02649]
PIK3R2 (121163290): phosphatidylinositol 3-kinase regulatory subunit beta [K02649]
HRAS (121150013): GTPase HRas isoform X1 [K02833]
121159053: receptor-interacting serine/threonine-protein kinase 1-like isoform X1 [K02861; EC 2.7.11.1]
GSK3B (121171149): glycogen synthase kinase 3 beta [K03083; EC 2.7.11.26]
SOS2 (121149186): son of sevenless homolog 2 isoform X1 [K03099]
SOS1 (121164831): son of sevenless homolog 1 isoform X1 [K03099]
TNF (121161949): tumor necrosis factor superfamily, member 2 [K03156]
TNFRSF1A (121155443): (RefSeq) tumor necrosis factor receptor superfamily member 1A [K03158]
121167689: tumor necrosis factor receptor type 1-associated DEATH domain protein-like [K03171]
TRAF2 (121144517): (RefSeq) TNF receptor-associated factor 2 isoform X1 [K03173; EC 2.3.2.27]
TRAF3 (121152844): TNF receptor-associated factor 3 [K03174]
TRAF6 (121156428): (RefSeq) TNF receptor-associated factor 6 [K03175; EC 2.3.2.27]
EIF2S1 (121153026): (RefSeq) eukaryotic translation initiation factor 2 subunit 1 [K03237]
EIF3E (121155917): (RefSeq) eukaryotic translation initiation factor 3 subunit E [K03250]
PPP2R1B (121154103): (RefSeq) serine/threonine-protein phosphatase 2A 65 kDa regulatory subunit A beta isoform isoform X1 [K03456]
PPP2R1A (121154920): (RefSeq) serine/threonine-protein phosphatase 2A 65 kDa regulatory subunit A alpha isoform [K03456]
PPP2R2C (121146483): (RefSeq) protein phosphatase 2, regulatory subunit B, gamma isoform X1 [K04354]
PPP2R2A (121146670): (RefSeq) serine/threonine-protein phosphatase 2A 55 kDa regulatory subunit B alpha isoform isoform X1 [K04354]
PPP2R2B (121168142): (RefSeq) serine/threonine-protein phosphatase 2A 55 kDa regulatory subunit B beta isoform isoform X1 [K04354]
EGF (121147500): pro-epidermal growth factor [K04357]
EGFR (121145630): epidermal growth factor receptor isoform X1 [K04361; EC 2.7.10.1]
GRB2 (121162574): growth factor receptor-bound protein 2 [K04364]
BRAF (121170922): B-Raf proto-oncogene serine/threonine-protein kinase [K04365; EC 2.7.11.1]
RAF1 (121166118): RAF proto-oncogene serine/threonine-protein kinase isoform X1 [K04366; EC 2.7.11.1]
MAP2K1 (121149359): mitogen-activated protein kinase kinase 1 [K04368; EC 2.7.12.2]
MAP2K2 (121163235): mitogen-activated protein kinase kinase 2 [K04369; EC 2.7.12.2]
MAPK3 (121151568): (RefSeq) mitogen-activated protein kinase 3 [K04371; EC 2.7.11.24]
MAPK1 (121171962): (RefSeq) mitogen-activated protein kinase 1 isoform X1 [K04371; EC 2.7.11.24]
MYC (121155864): myc proto-oncogene protein isoform X1 [K04377]
PPP2CA (121150686): (RefSeq) serine/threonine-protein phosphatase 2A catalytic subunit alpha isoform [K04382; EC 3.1.3.16]
PPP2CB (121165550): (RefSeq) serine/threonine-protein phosphatase 2A catalytic subunit beta isoform [K04382; EC 3.1.3.16]
FASLG (121159285): (RefSeq) tumor necrosis factor ligand superfamily member 6 [K04389]
FAS (121153305): (RefSeq) tumor necrosis factor receptor superfamily member 6 isoform X1 [K04390]
CASP9 (121161516): caspase 9 [K04399; EC 3.4.22.62]
TP53 (121169772): tumor protein p53 [K04451]
AKT3 (121148020): RAC-gamma serine/threonine-protein kinase [K04456; EC 2.7.11.1]
AKT1 (121152823): RAC-alpha serine/threonine-protein kinase isoform X1 [K04456; EC 2.7.11.1]
AKT2 (121153647): RAC-beta serine/threonine-protein kinase isoform X1 [K04456; EC 2.7.11.1]
CHUK (121164243): inhibitor of nuclear factor kappa-B kinase subunit alpha [K04467; EC 2.7.11.10]
CCND1 (121150074): G1/S-specific cyclin-D1 isoform X1 [K04503]
IFNG (121162848): interferon gamma [K04687]
121166575: signal transducer and activator of transcription 3 [K04692]
121170050: signal transducer and activator of transcription 3 [K04692]
IRF9 (121148315): interferon regulatory factor 9 isoform X1 [K04693]
SOCS3 (121162658): suppressor of cytokine signaling 3 [K04696]
PIAS1 (121148743): E3 SUMO-protein ligase PIAS1 [K04706; EC 2.3.2.-]
121166303: CASP8 and FADD-like apoptosis regulator [K04724]
121167007: CASP8 and FADD-like apoptosis regulator isoform X1 [K04724]
BID (121152476): BH3 interacting domain death agonist [K04726]
NFKBIA (121148989): (RefSeq) NF-kappa-B inhibitor alpha [K04734]
RELA (121150118): transcription factor p65 [K04735]
121156797: interferon receptor 1 [K05130]
121156798: interferon receptor 1 [K05130]
121156793: interferon receptor 2 [K05131]
TLR3 (121146623): (RefSeq) toll-like receptor 3 isoform X1 [K05401]
TBK1 (121157959): (RefSeq) serine/threonine-protein kinase TBK1 isoform X1 [K05410; EC 2.7.11.10]
IRF3 (121154889): (RefSeq) interferon regulatory factor 3 [K05411]
121144969: interferon alpha [K05414]
121144971: interferon alpha [K05414]
IFNB1 (121144972): interferon beta [K05415]
TICAM1 (121163251): toll-like receptor adapter molecule 1 [K05842]
CLDN12 (121145723): (RefSeq) claudin-12 [K06087]
CLDN18 (121145900): (RefSeq) claudin-18 isoform X1 [K06087]
CLDN20 (121146213): (RefSeq) claudin-20 [K06087]
CLDN24 (121146642): (RefSeq) putative claudin-24 [K06087]
121146706: claudin-22-like [K06087]
CLDN23 (121146867): (RefSeq) claudin-23 [K06087]
CLDN4 (121151932): (RefSeq) claudin-4 [K06087]
CLDN3 (121151933): (RefSeq) claudin-3 [K06087]
CLDN15 (121151952): (RefSeq) claudin-15 [K06087]
121152055: claudin-6 [K06087]
121152056: claudin-9 [K06087]
CLDN19 (121152394): (RefSeq) claudin-19 isoform X1 [K06087]
CLDN25 (121153980): (RefSeq) putative claudin-25 [K06087]
CLDN17 (121156648): (RefSeq) claudin-17 [K06087]
CLDN8 (121156887): (RefSeq) claudin-8 [K06087]
CLDN14 (121156916): (RefSeq) claudin-14 [K06087]
CLDN10 (121163614): (RefSeq) claudin-10 isoform X1 [K06087]
121167897: claudin-9 [K06087]
121167920: claudin-6 [K06087]
121167983: claudin-3 [K06087]
CLDN2 (121169370): (RefSeq) claudin-2 [K06087]
CLDN7 (121170510): (RefSeq) claudin-7 [K06087]
CLDN11 (121171303): (RefSeq) claudin-11 [K06087]
CLDN1 (121171311): (RefSeq) claudin-1 [K06087]
CLDN16 (121171347): (RefSeq) LOW QUALITY PROTEIN: claudin-16 [K06087]
CLDN5 (121172049): (RefSeq) claudin-5 [K06087]
OCLN (121155640): occludin [K06088]
CD81 (121150235): (RefSeq) CD81 antigen [K06508]
RB1 (121163698): retinoblastoma-associated protein [K06618]
E2F3 (121147827): transcription factor E2F3 [K06620]
CDKN1A (121158527): cyclin-dependent kinase inhibitor 1 [K06625]
YWHAE (121170529): (RefSeq) 14-3-3 protein epsilon [K06630]
121166591: proteasome activator complex subunit 3 isoform X1 [K06698]
121169991: proteasome activator complex subunit 3 isoform X1 [K06698]
121171588: proteasome activator complex subunit 3-like [K06698]
IKBKB (121165528): inhibitor of nuclear factor kappa-B kinase subunit beta [K07209; EC 2.7.11.10]
IKBKG (121152523): inhibitor of nuclear factor kappa-B kinase subunit gamma [K07210]
PPARA (121161149): peroxisome proliferator-activated receptor alpha [K07294]
KRAS (121161136): (RefSeq) GTPase KRas isoform X1 [K07827]
NRAS (121168598): (RefSeq) GTPase NRas [K07828]
RXRA (121144820): retinoid X receptor alpha [K08524]
NR1H3 (121156462): liver X receptor alpha [K08536]
121145814: cytochrome c, somatic [K08738]
121147741: cytochrome c-like [K08738]
121166730: A-Raf proto-oncogene serine/threonine-protein kinase [K08845; EC 2.7.11.1]
ARAF (121168862): A-Raf proto-oncogene serine/threonine-protein kinase [K08845; EC 2.7.11.1]
E2F2 (121156023): transcription factor E2F2 [K09389]
IRF7 (121150038): interferon regulatory factor 7 [K09447]
JAK1 (121155224): tyrosine-protein kinase JAK1 [K11217; EC 2.7.10.2]
TYK2 (121160465): non-receptor tyrosine-protein kinase TYK2 [K11219; EC 2.7.10.2]
STAT1 (121150735): signal transducer and activator of transcription 1-alpha/beta isoform X1 [K11220]
STAT2 (121158697): signal transducer and activator of transcription 2 isoform X1 [K11221]
LDLR (121160481): (RefSeq) low-density lipoprotein receptor [K12473]
RIGI (121145084): ATP-dependent RNA helicase DDX58 [K12646; EC 5.6.2.6]
MAVS (121157242): mitochondrial antiviral-signaling protein [K12648]
CXCL10 (121147092): C-X-C motif chemokine 10 [K12671]
SCARB1 (121160935): (RefSeq) scavenger receptor class B member 1 isoform X1 [K13885]
BAK1 (121158492): Bcl-2 homologous antagonist/killer [K14021]
OAS3 (121160855): 2'-5'-oligoadenylate synthetase [K14216; EC 2.7.7.84]
OAS2 (121160856): 2'-5'-oligoadenylate synthetase [K14216; EC 2.7.7.84]
OAS1 (121160857): 2'-5'-oligoadenylate synthetase [K14216; EC 2.7.7.84]
121160665: interferon-induced GTP-binding protein Mx1-like [K14754]
121160666: interferon-induced GTP-binding protein Mx1-like [K14754]
RSAD2 (121164657): radical S-adenosyl methionine domain-containing protein 2 [K15045]
EIF2AK2 (121164811): (RefSeq) interferon-induced, double-stranded RNA-activated protein kinase [K16195; EC 2.7.11.1]
YWHAZ (121151322): (RefSeq) 14-3-3 protein zeta/delta isoform X1 [K16197]
YWHAB (121157310): (RefSeq) 14-3-3 protein beta/alpha [K16197]
121158636: 14-3-3 protein beta/alpha [K16197]
121162024: 14-3-3 protein beta/alpha [K16197]
YWHAQ (121164674): (RefSeq) 14-3-3 protein theta [K16197]
121151450: 14-3-3 protein gamma [K16198]
121167977: 14-3-3 protein gamma [K16198]
YWHAH (121171923): (RefSeq) 14-3-3 protein eta [K16198]
E2F1 (121157404): transcription factor E2F1 [K17454]
